# Nucleocytoplasmic transport - Sturnira hondurensis
KEGG pathway shon03013
Organism: Sturnira hondurensis (Eukaryotes > Animals > Mammals > Chiroptera)
The steps and any description are KEGG's general ones. This genome's genes are matched to them by orthology.
Class: Genetic Information Processing > Translation

Genes
- EEF1A1 (118978687): elongation factor 1-alpha 1 [K03231]
- 118983112: LOW QUALITY PROTEIN: elongation factor 1-alpha 1-like [K03231]
- 118986515: LOW QUALITY PROTEIN: elongation factor 1-alpha 1-like [K03231]
- 118989895: LOW QUALITY PROTEIN: elongation factor 1-alpha 1-like [K03231]
- EEF1A2 (118996589): elongation factor 1-alpha 2 [K03231]
- SENP2 (119004227): sentrin-specific protease 2 isoform X1 [K03345; EC 3.4.22.68]
- NMD3 (118987439): 60S ribosomal export protein NMD3 isoform X1 [K07562]
- 118974947: GTP-binding nuclear protein Ran-like [K07936]
- 118975679: GTP-binding nuclear protein Ran-like [K07936]
- RAN (118990993): GTP-binding nuclear protein Ran [K07936]
- TPR (118979049): nucleoprotein TPR isoform X1 [K09291]
- UBE2I (118978904): SUMO-conjugating enzyme UBC9 [K10577]
- 118974212: LOW QUALITY PROTEIN: small ubiquitin-related modifier 3-like [K12160]
- 118977437: LOW QUALITY PROTEIN: small ubiquitin-related modifier 2-like [K12160]
- 118985026: small ubiquitin-related modifier 2-like [K12160]
- SUMO1 (118985226): small ubiquitin-related modifier 1 [K12160]
- 118989569: small ubiquitin-related modifier 1-like [K12160]
- 118995737: small ubiquitin-related modifier 1-like [K12160]
- SUMO3 (119000255): small ubiquitin-related modifier 3 [K12160]
- SUMO2 (119000828): small ubiquitin-related modifier 2 [K12160]
- RANBP2 (119003934): E3 SUMO-protein ligase RanBP2 isoform X1 [K12172; EC 2.3.2.-]
- DDX39B (118987588): ATP-dependent RNA helicase UAP56/SUB2 [K12812; EC 5.6.2.7]
- ACIN1 (118980909): apoptotic chromatin condensation inducer in the nucleus [K12875]
- RBM8A (118982126): RNA-binding protein 8A [K12876]
- 118991351: RNA-binding protein 8A [K12876]
- MAGOHB (118978454): protein mago nashi [K12877]
- MAGOH (118984980): protein mago nashi [K12877]
- THOC1 (118976881): THO complex subunit 1 [K12878]
- THOC3 (118994973): THO complex subunit 3 [K12880]
- ALYREF (119002817): THO complex subunit 4 [K12881]
- NCBP1 (118979611): nuclear cap-binding protein subunit 1 [K12882]
- NCBP2 (118980928): nuclear cap-binding protein subunit 2 [K12883]
- 118998083: nuclear cap-binding protein subunit 2 [K12883]
- NCBP2L (118998548): nuclear cap-binding protein subunit 2 [K12883]
- EIF4A3 (118999444): eukaryotic initiation factor 4A-III [K13025; EC 5.6.2.7]
- PNN (118993901): pinin [K13114]
- SNUPN (118987732): snurportin-1 [K13151]
- SRRM1 (118977852): serine/arginine repetitive matrix protein 1 [K13171]
- THOC5 (118991267): THO complex subunit 5 [K13174]
- THOC6 (118985088): THO complex subunit 6 [K13175]
- THOC7 (118983414): THO complex subunit 7 [K13176]
- SEC13 (118993328): protein transport protein SEC13 [K14004]
- NXF3 (118988294): nuclear RNA export factor 3 [K14284]
- NXF1 (118991630): nuclear RNA export factor 1 [K14284]
- 118999090: nuclear RNA export factor 2-like [K14284]
- NXT1 (118994360): NTF2-related export protein 1 [K14285]
- XPOT (118998722): exportin-T [K14288]
- XPO5 (118991932): exportin-5 isoform X1 [K14289]
- XPO1 (118988415): exportin-1 isoform X1 [K14290]
- PHAX (118974978): phosphorylated adapter RNA export protein [K14291]
- KPNB1 (118978207): importin subunit beta-1 [K14293]
- PYM1 (118975842): partner of Y14 and mago [K14294]
- NUP50 (118989442): nuclear pore complex protein Nup50 [K14295]
- NUP153 (118981199): nuclear pore complex protein Nup153 [K14296]
- NUP98 (119002650): nuclear pore complex protein Nup98-Nup96 isoform X1 [K14297]
- RAE1 (118996528): mRNA export factor [K14298]
- SEH1L (119001958): nucleoporin SEH1 [K14299]
- NUP133 (119003183): nuclear pore complex protein Nup133 [K14300]
- NUP107 (118989370): nuclear pore complex protein Nup107 isoform X1 [K14301]
- NUP37 (119002378): nucleoporin Nup37 [K14302]
- NUP160 (118974494): nuclear pore complex protein Nup160 [K14303]
- NUP85 (119000646): nuclear pore complex protein Nup85 [K14304]
- NUP43 (118978997): nucleoporin Nup43 [K14305]
- NUP58 (118995707): nucleoporin p58/p45 [K14307]
- NUP54 (118990379): nuclear pore complex protein Nup54 [K14308]
- NUP93 (118983955): nuclear pore complex protein Nup93 [K14309]
- NUP205 (118989114): nuclear pore complex protein Nup205 [K14310]
- NUP188 (118980259): nuclear pore complex protein Nup188 [K14311]
- NUP155 (118998784): nuclear pore complex protein Nup155 [K14312]
- NUP35 (118985626): nuclear pore complex protein Nup53 [K14313]
- NUP210 (118980800): nuclear pore complex protein Nup210 [K14314]
- NUP210L (118990200): nuclear pore complex protein Nup210 [K14314]
- NDC1 (118984975): nucleoporin NDC1 [K14315]
- POM121L2 (118977930): nuclear pore complex protein Nup121 [K14316]
- 118992808: nuclear pore complex protein Nup121 [K14316]
- NUP214 (118980065): nuclear pore complex protein Nup214 [K14317]
- NUP88 (119001078): nuclear pore complex protein Nup88 [K14318]
- RANGAP1 (119002213): Ran GTPase-activating protein 1 [K14319]
- CASC3 (118978049): protein CASC3 [K14323]
- SAP18 (118980536): histone deacetylase complex subunit SAP18 [K14324]
- RNPS1 (118978789): RNA-binding protein with serine-rich domain 1 [K14325]
- UPF1 (118975141): regulator of nonsense transcripts 1 [K14326; EC 5.6.2.5, 5.6.2.3]
- 118980018: regulator of nonsense transcripts 1 [K14326; EC 5.6.2.5, 5.6.2.3]
- UPF2 (119000852): regulator of nonsense transcripts 2 [K14327]
- UPF3A (118984273): regulator of nonsense transcripts 3 [K14328]
- UPF3B (119003018): regulator of nonsense transcripts 3 [K14328]
- KPNA6 (118997735): importin subunit alpha-7 [K15042]
- KPNA5 (119000207): importin subunit alpha-6 isoform X1 [K15042]
- 118987442: LOW QUALITY PROTEIN: importin subunit alpha-1-like [K15043]
- KPNA7 (118999762): importin subunit alpha-8 [K15043]
- KPNA2 (119003648): importin subunit alpha-1 [K15043]
- TNPO3 (118989164): transportin-3 [K15436]
- CSE1L (118996469): exportin-2 [K18423]
- XPO7 (118975003): exportin-7 [K18460]
- 118999232: ATP-dependent RNA helicase DDX19A isoform X1 [K18655; EC 5.6.2.7]
- GLE1 (118980202): nucleoporin GLE1 [K18723]
- TNPO2 (118984133): transportin-2 [K18727]
- TNPO1 (118977383): transportin-1 isoform X1 [K18752]
- IPO8 (118977428): importin-8 [K18755]
- IPO4 (118980885): importin-4 [K20221]
- IPO5 (118981267): importin-5 [K20222]
- IPO7 (118989766): importin-7 isoform X1 [K20223]
- IPO9 (119003898): importin-9 isoform X1 [K20224]
- TMEM33 (118999612): transmembrane protein 33 [K20724]
- KPNA4 (118987444): importin subunit alpha-4/3 [K23583]
- KPNA3 (118997627): importin subunit alpha-4/3 [K23583]
- KPNA1 (118990748): importin subunit alpha-5 [K23940]
- AHCTF1 (119003255): protein ELYS [K25129]
- IPO11 (118998614): importin-11 [K25201]
- XPO4 (118980594): exportin-4 [K25203]
